Ornithine biosynthesis

Organism: Saccharum spontaneum
Source: Plant Reactome R-SSP-1119539; GO: L-ornithine biosynthetic process (GO:0006592)

Inferred computationally, by protein orthology, from the curated rice pathway; names of forms and residue numbers follow that pathway's proteins.

Parent pathway: Amino acid biosynthesis

Steps in order:

Step 1: L-Glu converts to NAcGlu
Inputs: L-Glu + Ac-CoA
Outputs: NAcGlu + CoA-SH
Location: plastid stroma
Catalyst: Sspon.01G0040630-1B, L-glutamate N-acetyltransferase activity, acting on acetyl-CoA as donor (EC 2.3.1.1)
Where:
  L-Glu = L-glutamate(1-)
  Ac-CoA = acetyl-CoA(4-)
  NAcGlu = N-acetyl-L-glutamic acid
  CoA-SH = coenzyme A(4-)
Followed by: step 2

Step 2: Conversion of NAcGlu to N-acetylglutamyl phosphate
Inputs: NAcGlu + ATP
Outputs: N-acetylglutamyl-phosphate + ADP
Location: plastid stroma
Catalyst: Homologues of acetylglutamate kinase, acetylglutamate kinase activity (EC 2.7.2.8)
Where:
  N-acetylglutamyl-phosphate = N-acetyl-L-gamma-glutamyl phosphate
  Homologues of acetylglutamate kinase = any of Sspon.05G0005820-3D, Sspon.05G0005820-2B
Followed by: step 3

Step 3: Conversion of N-acetylglutamyl phosphate to N-acetyl-L-glutamate-5-semialdehyde
Inputs: N-acetylglutamyl-phosphate + NADPH
Outputs: N-acetyl-L-glutamate 5-semialdehyde + NADP+ + Pi
Location: plastid stroma
Catalyst: Homologues of N-acetyl-gamma-glutamyl-phosphate reductase, N-acetyl-gamma-glutamyl-phosphate reductase (NADP+) activity (EC 1.2.1.38)
Where:
  N-acetyl-L-glutamate 5-semialdehyde = 2-acetamido-5-oxopentanoic acid
  Homologues of N-acetyl-gamma-glutamyl-phosphate reductase = any of Sspon.01G0045300-1B, Sspon.01G0023480-1A, Sspon.01G0023480-2C, Sspon.01G0023480-3D, Sspon.01G0045300-2C
Followed by: step 4

Step 4: Conversion of L-Glu to N-acetyl-L-ornithine
Inputs: L-Glu + N-acetyl-L-glutamate 5-semialdehyde
Outputs: N-acetyl-L-ornithine + 2OG
Location: plastid stroma
Catalyst: Homologues of acetylornithine transaminase, aspartate-semialdehyde dehydrogenase (NADP+) activity (EC 1.2.1.11)
Where:
  N-acetyl-L-ornithine = N(2)-acetyl-L-ornithine
  2OG = 2-oxoglutarate(2-)
  Homologues of acetylornithine transaminase = any of Sspon.07G0014250-1A, Sspon.07G0014250-2B, Sspon.07G0014250-3D
Followed by: step 5
Leads on, in another pathway, to: Synthesis of L-Ornithine catalyzed by acetyltransferase (in Arginine biosynthesis)

Step 5: Synthesis of L-Ornithine catalyzed by deacetylase
Inputs: N-acetyl-L-ornithine + H2O
Outputs: L-Orn + CH3COO-
Location: plastid stroma
Catalyst: Sspon.04G0005910-2B, acetylornithine deacetylase activity (EC 3.5.1.16)
Where:
  L-Orn = L-ornithinium(1+)
  CH3COO- = acetic acid
Leads on, in another pathway, to: ornithine carbamoyltransferase (in Proline biosynthesis V (from arginine)); Conversion of L-Ornithine to L-citrulline (in Arginine biosynthesis); ornithine carbamoyltransferase (L-ornithine to L-citrulline) (in Citrulline biosynthesis)

Members (12): Sspon.01G0023480-1A, Sspon.01G0023480-2C, Sspon.01G0023480-3D, Sspon.01G0040630-1B, Sspon.01G0045300-1B, Sspon.01G0045300-2C, Sspon.04G0005910-2B, Sspon.05G0005820-2B, Sspon.05G0005820-3D, Sspon.07G0014250-1A, Sspon.07G0014250-2B, Sspon.07G0014250-3D